C5-Branched dibasic acid metabolism - Zhouia spongiae
KEGG pathway zsp00660
Organism: Zhouia spongiae (Prokaryotes > Bacteria > Bacteroidota > Zhouia)
Genes are placed on KEGG's reference pathway by orthology. The organism may not use every step.
Class: Metabolism > Carbohydrate metabolism

## Isoleucine biosynthesis, pyruvate => 2-oxobutanoate (module M00535, partly present)
(1) Pyruvate => (R)-2-Methylmalate. Reaction R07399. No gene is listed for this step.
(2) (R)-2-Methylmalate <=> 2-Methylmaleate. (R)-2-Methylmalate <=> 2-Methylmaleate + H2O (R03896, EC 4.2.1.35). Catalysed by 3-isopropylmalate/(R)-2-methylmalate dehydratase large subunit: leuC (MQE36_12675); 3-isopropylmalate/(R)-2-methylmalate dehydratase small subunit: leuD (MQE36_12670).
(3) 2-Methylmaleate <=> D-erythro-3-Methylmalate. 2-Methylmaleate + H2O <=> D-erythro-3-Methylmalate (R03898, EC 4.2.1.35). Catalysed by 3-isopropylmalate/(R)-2-methylmalate dehydratase large subunit: leuC; 3-isopropylmalate/(R)-2-methylmalate dehydratase small subunit: leuD.
(4) D-erythro-3-Methylmalate <=> 2-Oxobutanoate. 2-Oxobutanoate + CO2 + NADH + H+ <=> D-erythro-3-Methylmalate + NAD+ (R00994, EC 1.1.1.85). Catalysed by 3-isopropylmalate dehydrogenase: leuB (MQE36_12665).

## Further reactions
* Pyruvate => (S)-2-Acetolactate. (S)-2-Acetolactate + CO2 <=> 2 Pyruvate (R00226, EC 2.2.1.6). Catalysed by acetolactate synthase I/II/III large subunit: ilvB (MQE36_14345); acetolactate synthase I/III small subunit: ilvN (MQE36_14340).
* Itaconate <=> Itaconyl-CoA. ATP + Itaconate + CoA <=> ADP + Orthophosphate + Itaconyl-CoA (R02404, EC 6.2.1.5). Catalysed by succinyl-CoA synthetase alpha subunit: sucD (MQE36_13740); succinyl-CoA synthetase beta subunit: sucC (MQE36_10715).

## Compounds on the reference map, across all species
Pyruvate; Acetyl-CoA; L-Glutamate; 2-Oxoglutarate; Acetate; Glyoxylate; Propanoyl-CoA; 2-Oxobutanoate; cis-Aconitate; Itaconate; Itaconyl-CoA; 4-Methylene-L-glutamate; (R)-Acetoin; (3S)-Citramalyl-CoA; 4-Methylene-L-glutamine; Mesaconate; 2-Methylmaleate; trans-Aconitate; (R)-2-Methylmalate; (S)-2-Methylmalate; 2-Hydroxyglutarate; Propanoyl phosphate; L-threo-3-Methylaspartate; (S)-2-Acetolactate; L-erythro-3-Methylmalyl-CoA; 2-Methylfumaryl-CoA; L-threo-3-Methylmalate; Methyloxaloacetate; D-threo-3-Methylmalate; D-erythro-3-Methylmalate; Parapyruvate; 4-Hydroxy-4-methylglutamate; 4-Methylene-2-oxoglutarate; 4-Methyl-L-glutamate; 2-Hydroxyparaconate

## Related pathways
* Glycolysis / Gluconeogenesis; Citrate cycle (TCA cycle); Alanine, aspartate and glutamate metabolism; Valine, leucine and isoleucine biosynthesis; Pyruvate metabolism; Propanoate metabolism; Nicotinate and nicotinamide metabolism
